Organism: Physcomitrium patens
Source: MapMan bin assignment (PLAZA 5.0)

Genes assigned to this bin (2):
- LOC112286716 (uncharacterized LOC112286716)
- LOC112292542 (uncharacterized LOC112292542)

MapMan bin: Cell cycle organisation > organelle division > plastid division > FtsZ ring placement > MinD-interacting factor (MCD1)
Identifier: 13.6.1.2.2
Parent bin: Cell cycle organisation > organelle division > plastid division > FtsZ ring placement
